Organism: Tripterygium wilfordii
Source: MapMan bin assignment (PLAZA 5.0)

Carbamoyl phosphate synthetase heterodimer (3):
TWI31G0613 TWI75G0848 TWI79G1638

Ornithine carbamoyltransferase (1):
TWI56G0865

Argininosuccinate synthetase (2):
TWI38G0393, TWI63G1463

Argininosuccinate lyase (1):
TWI12G1457

MapMan bin: Amino acid metabolism > biosynthesis > glutamate family > glutamate-derived amino acids > arginine
Identifier: 4.1.1.1.2
Parent bin: Amino acid metabolism > biosynthesis > glutamate family > glutamate-derived amino acids
Child terms with annotated genes: Amino acid metabolism > biosynthesis > glutamate family > glutamate-derived amino acids > arginine > carbamoyl phosphate synthetase heterodimer (3); Amino acid metabolism > biosynthesis > glutamate family > glutamate-derived amino acids > arginine > ornithine carbamoyltransferase (1); Amino acid metabolism > biosynthesis > glutamate family > glutamate-derived amino acids > arginine > argininosuccinate synthetase (2); Amino acid metabolism > biosynthesis > glutamate family > glutamate-derived amino acids > arginine > argininosuccinate lyase (1)
